Biotin metabolism in Erythrobacter mangrovi
Subsystem of 2739433.3 (emmamglass/ProbioticsAndWomensHealth), a genome-scale metabolic model of Erythrobacter mangrovi. It holds 6 reactions and 7 genes.
The model file names no subsystems; reactions are grouped by the subsystem or pathway that their identifiers have in BiGG, VMH, KEGG or MetaCyc, so a group may be only a fragment of its pathway.
Identifiers like emv:HQR01_06510 are KEGG genes, often of other species, which seem to stand in for this genome's matching genes.

- Pimeloyl-CoA + L-Alanine + H+ <-> 8-Amino-7-oxononanoate + CoA + CO2 in the cytosol. 6-Carboxyhexanoyl-Coa:L-Alanine C-Carboxyhexanoyltransferase (Decarboxylating) (EC 2.3.1.47), encoded by emv:HQR01_06510 or emv:HQR01_00650.
- S-Adenosyl-L-methionine + 8-Amino-7-oxononanoate <-> S-Adenosyl-4-methylthio-2-oxobutanoate + 7-8-Diaminononanoate in the cytosol. 7,8-diaminonanoate transaminase (EC 2.6.1.62), encoded by emv:HQR01_00640.
- 7-8-Diaminononanoate + ATP + CO2 -> Dethiobiotin + ADP + Phosphate + 3 H+ in the cytosol. 7,8-Diaminononanoate:carbon-dioxide cyclo-ligase (EC 6.3.3.3), encoded by sgl:SG1466 or emv:HQR01_00645.
- BIOT + ATP -> Biotinyl-5-AMP + PPi in the cytosol. Biotin:CoA ligase (AMP-forming) (EC 6.2.1.11, 6.3.4.10, 6.3.4.11), encoded by emv:HQR01_09925.
- Apo-[carboxylase] + Biotinyl-5-AMP <-> AMP + 2 H+ + Holo-[carboxylase] in the cytosol. Biotinyl-5'-AMP:apo-[carboxylase] ligase (AMP-forming) (EC 6.3.4.10, 6.3.4.11, 6.3.4.15), encoded by emv:HQR01_09925.
- S-Adenosyl-L-methionine + Malonyl-CoA <-> Malonyl-CoA methyl ester + S-Adenosyl-homocysteine in the cytosol. S-Adenosyl-L-Methionine:Malonyl-Coa O-Methyltransferase (EC 2.1.1.197), encoded by tgr:Tgr7_3013.